Pathway: Riboflavin metabolism - Spiroplasma clarkii
KEGG pathway scla00740
Organism: Spiroplasma clarkii (Prokaryotes > Bacteria > Mycoplasmatota > Spiroplasma)
Genes are placed on KEGG's reference pathway by orthology. The organism may not use every step.
Class: Metabolism > Metabolism of cofactors and vitamins

## Reactions
* 5-Amino-6-(5'-phospho-D-ribitylamino)uracil => 5-Amino-6-(1-D-ribitylamino)uracil. 5-Amino-6-(5'-phospho-D-ribitylamino)uracil + H2O <=> 5-Amino-6-(1-D-ribitylamino)uracil + Orthophosphate (R07280, EC 3.1.3.104). Catalysed by 5-amino-6-(5-phospho-D-ribitylamino)uracil phosphatase: yitU (SCLARK_00324).
* Riboflavin => FMN. ATP + Riboflavin <=> ADP + FMN (R00549, EC 2.7.1.26). Catalysed by riboflavin kinase / FMN adenylyltransferase: ribC (SCLARK_001400).
* FMN => FAD. ATP + FMN <=> Diphosphate + FAD (R00161, EC 2.7.7.2). Catalysed by riboflavin kinase / FMN adenylyltransferase: ribC.
